One subsystem of EMBL GEMs Streptomyces venezuelae ATCC 15439, a genome-scale metabolic model of Streptomyces venezuelae ATCC 15439: 21 reactions and 32 genes.
The model file names no subsystems; reactions are grouped by the subsystem or pathway that their identifiers have in BiGG, VMH, KEGG or MetaCyc, so a group may be only a fragment of its pathway.

1. Adenylosuccinate synthase, EC 6.3.4.4
   L-Aspartate + GTP + IMP → N6-(1,2-Dicarboxyethyl)-AMP + GDP + 2 H+ + Phosphate  (cytosol)
   Genes: WP_024760101.1

2. Adenylsuccinate lyase, EC 4.3.2.2
   N6-(1,2-Dicarboxyethyl)-AMP ⇌ AMP + Fumarate  (cytosol)
   Genes: WP_055644763.1

3. Adenylosuccinate lyase, EC 4.3.2.2
   (S)-2-[5-Amino-1-(5-phospho-D-ribosyl)imidazole-4-carboxamido]succinate ⇌ 5-Amino-1-(5-Phospho-D-ribosyl)imidazole-4-carboxamide + Fumarate  (cytosol)
   Genes: WP_055644763.1

4. Phosphoribosylaminoimidazolecarboxamide formyltransferase, EC 2.1.2.3
   10-Formyltetrahydrofolate + 5-Amino-1-(5-Phospho-D-ribosyl)imidazole-4-carboxamide ⇌ 5-Formamido-1-(5-phospho-D-ribosyl)imidazole-4-carboxamide + 5,6,7,8-Tetrahydrofolate  (cytosol)
   Genes: WP_055641761.1 or WP_055644998.1

5. IMP cyclohydrolase, EC 3.5.4.10
   H2O + IMP ⇌ 5-Formamido-1-(5-phospho-D-ribosyl)imidazole-4-carboxamide  (cytosol)
   Genes: WP_055641761.1 or WP_055644998.1

6. Phosphoribosylglycinamide formyltransferase, EC 2.1.2.2
   10-Formyltetrahydrofolate + N1-(5-Phospho-D-ribosyl)glycinamide ⇌ N2-Formyl-N1-(5-phospho-D-ribosyl)glycinamide + H+ + 5,6,7,8-Tetrahydrofolate  (cytosol)
   Genes: WP_055641762.1 or WP_079037784.1

7. Phosphoribosylformylglycinamidine synthase, EC 6.3.5.3
   ATP + N2-Formyl-N1-(5-phospho-D-ribosyl)glycinamide + L-Glutamine + H2O → ADP + 2-(Formamido)-N1-(5-phospho-D-ribosyl)acetamidine + L-Glutamate + H+ + Phosphate  (cytosol)
   Genes: WP_055642317.1 and WP_055642318.1

8. Phosphoribosylaminoimidazole synthase, EC 6.3.3.1
   ATP + 2-(Formamido)-N1-(5-phospho-D-ribosyl)acetamidine → ADP + 5-amino-1-(5-phospho-D-ribosyl)imidazole + 2 H+ + Phosphate  (cytosol)
   Genes: WP_055642310.1

9. Aspartate carbamoyltransferase, EC 2.1.3.2
   L-Aspartate + Carbamoyl phosphate → N-Carbamoyl-L-aspartate + H+ + Phosphate  (cytosol)
   Genes: WP_055640352.1 or WP_055644575.1

10. Dihydroorotase, EC 3.5.2.3
   (S)-Dihydroorotate + H2O ⇌ N-Carbamoyl-L-aspartate + H+  (cytosol)
   Genes: WP_055640352.1 or WP_055641578.1 or WP_055642918.1 or WP_055644576.1

11. CTP synthase (glutamine), EC 6.3.4.2
   ATP + L-Glutamine + H2O + UTP → ADP + CTP + L-Glutamate + 2 H+ + Phosphate  (cytosol)
   Genes: WP_055644311.1 or WP_055645962.1

12. Dihydoorotic acid dehydrogenase (quinone8)
   (S)-Dihydroorotate + Ubiquinone-8 → Orotate + Ubiquinol-8  (cytosol)
   Genes: WP_055644580.1

13. Orotate phosphoribosyltransferase, EC 2.4.2.10
   Orotidine 5'-phosphate + Diphosphate ⇌ Orotate + 5-Phospho-alpha-D-ribose 1-diphosphate  (cytosol)
   Genes: WP_055642635.1

14. Glutamine phosphoribosyldiphosphate amidotransferase, EC 2.4.2.14
   L-Glutamine + H2O + 5-Phospho-alpha-D-ribose 1-diphosphate → L-Glutamate + Diphosphate + 5-Phospho-beta-D-ribosylamine  (cytosol)
   Genes: WP_055642311.1 or WP_055644080.1

15. Phosphoribosylglycinamide synthase, EC 6.3.4.13
   ATP + Glycine + 5-Phospho-beta-D-ribosylamine ⇌ ADP + N1-(5-Phospho-D-ribosyl)glycinamide + H+ + Phosphate  (cytosol)
   Genes: WP_055642326.1

16. Dihydroorotic acid (menaquinone-8)
   (S)-Dihydroorotate + Menaquinone 8 → Menaquinol 8 + Orotate  (cytosol)
   Genes: WP_055644580.1

17. IMP dehydrogenase, EC 1.1.1.205
   H2O + IMP + Nicotinamide adenine dinucleotide → H+ + Nicotinamide adenine dinucleotide - reduced + Xanthosine 5'-phosphate  (cytosol)
   Genes: WP_055640134.1 or WP_055640141.1 or WP_055641789.1 or WP_055645072.1 or (WP_055641789.1 and WP_055641790.1 and WP_099054260.1)

18. GMP synthase, EC 6.3.5.2
   ATP + Ammonium + Xanthosine 5'-phosphate → AMP + GMP + 2 H+ + Diphosphate  (cytosol)
   Genes: WP_079037985.1

19. GMP synthase, EC 6.3.5.2
   ATP + L-Glutamine + H2O + Xanthosine 5'-phosphate → AMP + L-Glutamate + GMP + 2 H+ + Diphosphate  (cytosol)
   Genes: WP_055641782.1 or WP_079037985.1

20. Orotidine-5'-phosphate decarboxylase, EC 4.1.1.23
   H+ + Orotidine 5'-phosphate → CO2 + UMP  (cytosol)
   Genes: WP_055644581.1 or WP_055645423.1

21. Phosphoribosylaminoimidazolesuccinocarboxamide synthase, EC 6.3.2.6
   5-amino-1-(5-phospho-D-ribosyl)imidazole-4-carboxylate + L-Aspartate + ATP → (S)-2-[5-Amino-1-(5-phospho-D-ribosyl)imidazole-4-carboxamido]succinate + ADP + H+ + Phosphate  (cytosol)
   Genes: WP_055642323.1

Genes: WP_055644763.1, WP_024760101.1, WP_055641761.1, WP_055644998.1, WP_055640352.1, WP_055644575.1, WP_055644311.1, WP_055645962.1, WP_055644580.1, WP_055641578.1, WP_055642918.1, WP_055644576.1, WP_055641762.1, WP_079037784.1, WP_055642311.1, WP_055644080.1, WP_079037985.1, WP_055641782.1, WP_055640134.1, WP_055640141.1, WP_055641789.1, WP_055645072.1, WP_055641790.1, WP_099054260.1, WP_055644581.1, WP_055645423.1, WP_055642635.1, WP_055642326.1, WP_055642310.1, WP_055642323.1, WP_055642317.1, WP_055642318.1

Subsystem: Purine and Pyrimidine Biosynthesis